# 12 > 1 > 3 > 5 > 1

Organism: Solanum tuberosum
Source: MapMan bin assignment (Mercator4 v7, UniTato)

Genes assigned to this bin (3):
- Soltu.DM.03G029210
- Soltu.DM.05G015660
- Soltu.DM.08G021300

Identifier: 12.1.3.5.1
Parent bin: 12 > 1 > 3 > 5
